Organism: Massilia oculi. Proteins placed by automatic annotation (unreviewed entries).

Sub-pathway: L-seryl-tRNA(Sec) from L-serine and tRNA(Sec)
Step 1 of 1: serine--tRNA ligase (EC 6.1.1.11). Genes: serS (DIR46_04205, A0A2S2DEF0)
  tRNA(Ser) + L-serine + ATP = L-seryl-tRNA(Ser) + AMP + diphosphate + H(+) [RHEA:12292]
  tRNA(Sec) + L-serine + ATP = L-seryl-tRNA(Sec) + AMP + diphosphate + H(+) [RHEA:42580]

Sub-pathway: selenocysteinyl-tRNA(Sec) from L-seryl-tRNA(Sec) (bacterial route)
Step 1 of 1: L-seryl-tRNA(Sec) selenium transferase (EC 2.9.1.1). Genes: selA (DIR46_00745, A0A2S2DE43)
  L-seryl-tRNA(Sec) + selenophosphate + H(+) = L-selenocysteinyl-tRNA(Sec) + phosphate [RHEA:22728]

Pathway: selenocysteinyl-tRNA(Sec) biosynthesis (aminoacyl-trna biosynthesis) in Massilia oculi.
